MapMan bin: Chromatin organisation > nucleosome remodeling > ISWI chromatin remodeling complexes > ISWI-CDD complex > component DDR
Species: Saccharum spontaneum
Database: MapMan bin assignment (PLAZA 5.0)
Identifier: 12.4.2.4.1
Parent bin: Chromatin organisation > nucleosome remodeling > ISWI chromatin remodeling complexes > ISWI-CDD complex

Genes assigned to this bin (11):
Sspon.02G0022830-1A Sspon.02G0022830-1P Sspon.02G0022830-2D Sspon.02G0022840-1A Sspon.02G0022840-1T Sspon.02G0022840-2B Sspon.03G0022250-1A Sspon.03G0022250-2B Sspon.03G0022250-3C Sspon.03G0022250-4D Sspon.04G0026190-2C
